Pathway: Peroxisome - Rhodoferax lithotrophicus
KEGG pathway rlh04146
Organism: Rhodoferax lithotrophicus (Prokaryotes > Bacteria > Betaproteobacteria > Rhodoferax)
Projected from a reference pathway through KEGG orthologs, so not all of it need apply to this organism.
Only part of this genome's gene assignments is listed here.
Class: Cellular Processes > Transport and catabolism

Peroxisomes are essential organelles that play a key role in redox signalling and lipid homeostasis. They contribute to many crucial metabolic processes such as fatty acid oxidation, biosynthesis of ether lipids and free radical detoxification. The biogenesis of peroxisomes starts with the early peroxins PEX3, PEX16 and PEX19 and proceeds via several steps. The import of membrane proteins into peroxisomes needs PEX19 for recognition, targeting and insertion via docking at PEX3. Matrix proteins in the cytosol are recognized by peroxisomal targeting signals (PTS) and transported to the docking complex at the peroxisomal membrane. Peroxisomes' deficiencies lead to severe and often fatal inherited peroxisomal disorders (PD). PDs are usually classified in two groups. The first group is disorders of peroxisome biogenesis which include Zellweger syndrome, and the second group is single peroxisomal enzyme deficiencies.

[Genes]
MIZ03_0189: hydroxymethylglutaryl-CoA lyase YngG [K01640; EC 4.1.3.4]
